Transport, extracellular in Burkholderia pseudomallei K96243
Subsystem of EMBL GEMs Burkholderia pseudomallei K96243, a genome-scale metabolic model of Burkholderia pseudomallei K96243. It holds 43 reactions and 28 genes.
The model file names no subsystems; reactions are grouped by the subsystem or pathway that their identifiers have in BiGG, VMH, KEGG or MetaCyc, so a group may be only a fragment of its pathway.

reaction | equation | compartment | EC | gene rule | PMID
ABUTt2r: 4 aminobutyrate reversible transport in via proton symport | 4-Aminobutanoate [extracellular space] + H+ [extracellular space] <=> 4-Aminobutanoate [cytosol] + H+ [cytosol] | several | - | YP_107527.1 or YP_109660.1 | -
ACALDt: Acetaldehyde reversible transport | Acetaldehyde [extracellular space] <=> Acetaldehyde [cytosol] | several | - | none (spontaneous) | -
ADEt2: Adenine transport in via proton symport | Adenine [extracellular space] + H+ [extracellular space] => Adenine [cytosol] + H+ [cytosol] | several | - | YP_107757.1 | -
AKGt2r: 2 oxoglutarate reversible transport via symport | 2-Oxoglutarate [extracellular space] + H+ [extracellular space] <=> 2-Oxoglutarate [cytosol] + H+ [cytosol] | several | - | YP_108424.1 | -
ALAt2r: L alanine reversible transport via proton symport | L-Alanine [extracellular space] + H+ [extracellular space] <=> L-Alanine [cytosol] + H+ [cytosol] | several | - | YP_109750.1 | -
ARGt2r: L arganine reversible transport via proton symport | L-Arginine [extracellular space] + H+ [extracellular space] => L-Arginine [cytosol] + H+ [cytosol] | several | - | YP_106866.1 or YP_112205.1 | -
ARGt5r: ARGtiDF | L-Arginine [extracellular space] <=> L-Arginine [cytosol] | several | - | YP_110350.1 | -
ASPt2_2: Aspartate transport via proton symport (2 H) | L-Aspartate [extracellular space] + 2 H+ [extracellular space] => L-Aspartate [cytosol] + 2 H+ [cytosol] | several | - | YP_107050.1 | -
BZt: Benzoate transport (diffusion) | Benzoate [extracellular space] <=> Benzoate [cytosol] | several | - | none (spontaneous) | -
CADVt: Lysine/Cadaverine antiporter | 1,5-Diaminopentane [cytosol] + H+ [extracellular space] + L-Lysine [extracellular space] => H+ [cytosol] + L-Lysine [cytosol] + 1,5-Diaminopentane [extracellular space] | several | - | - | -
LYSt5r: LYStiDF | L-Lysine [extracellular space] <=> L-Lysine [cytosol] | several | - | YP_110350.1 | -
CHLt2: Choline transport via proton symport | Choline [extracellular space] + H+ [extracellular space] <=> Choline [cytosol] + H+ [cytosol] | several | - | YP_111319.1 | -
CO2t: CO2 transporter via diffusion | CO2 [extracellular space] <=> CO2 [cytosol] | several | - | none (spontaneous) | -
DADNt2: Deoxyadenosine transport in via proton symport | Deoxyadenosine [extracellular space] + H+ [extracellular space] => Deoxyadenosine [cytosol] + H+ [cytosol] | several | - | YP_111758.1 or YP_111969.1 | -
DCYTt2: Deoxycytidine transport in via proton symport | Deoxycytidine [extracellular space] + H+ [extracellular space] => Deoxycytidine [cytosol] + H+ [cytosol] | several | - | YP_111969.1 | -
D_LACt2: D lactate transport via proton symport | H+ [extracellular space] + D-Lactate [extracellular space] <=> H+ [cytosol] + D-Lactate [cytosol] | several | - | YP_110344.1 | -
DRIBabc: Deoxyribose transport via ABC system | ATP [cytosol] + H2O [cytosol] + Deoxyribose [extracellular space] => ADP [cytosol] + H+ [cytosol] + Phosphate [cytosol] + Deoxyribose [cytosol] | several | - | - | -
DURIt2: Deoxyuridine transport in via proton symport | Deoxyuridine [extracellular space] + H+ [extracellular space] => Deoxyuridine [cytosol] + H+ [cytosol] | several | - | YP_111969.1 | -
FUMt2_2: Fumarate transport via proton symport (2 H) | Fumarate [extracellular space] + 2 H+ [extracellular space] => Fumarate [cytosol] + 2 H+ [cytosol] | several | - | YP_107050.1 | -
GLYCLTt2r: Glycolate transport via proton symport, reversible | Glycolate [extracellular space] + H+ [extracellular space] <=> Glycolate [cytosol] + H+ [cytosol] | several | - | YP_110344.1 | -
GSNt2: Guanosine transport in via proton symport | Guanosine [extracellular space] + H+ [extracellular space] => Guanosine [cytosol] + H+ [cytosol] | several | - | YP_111758.1 | -
GUAt2r: Guanine reversible transport via proton symport | Guanine [extracellular space] + H+ [extracellular space] => Guanine [cytosol] + H+ [cytosol] | several | - | YP_107757.1 | -
H2Ot: H2O transport via diffusion | H2O [extracellular space] <=> H2O [cytosol] | several | - | YP_109910.1 (can also be spontaneous) | -
H2St | Hydrogen sulfide [extracellular space] <=> Hydrogen sulfide [cytosol] | several | - | none (spontaneous) | -
INDOLEt2r: Indole transport via proton symport, reversible | H+ [extracellular space] + Indole [extracellular space] <=> H+ [cytosol] + Indole [cytosol] | several | - | - | -
Kt2r: Potassium reversible transport  via proton symport | H+ [extracellular space] + Potassium [extracellular space] => H+ [cytosol] + Potassium [cytosol] | several | - | YP_112328.1 | -
L_LACt2r: L lactate reversible transport via proton symport | H+ [extracellular space] + L-Lactate [extracellular space] <=> H+ [cytosol] + L-Lactate [cytosol] | several | - | YP_108480.1 or YP_110344.1 | -
LYSt2r: L lysine reversible transport via proton symport | H+ [extracellular space] + L-Lysine [extracellular space] => H+ [cytosol] + L-Lysine [cytosol] | several | - | YP_111919.1 | -
MALt2_2: Malate transport via proton symport (2 H) | 2 H+ [extracellular space] + L-Malate [extracellular space] => 2 H+ [cytosol] + L-Malate [cytosol] | several | - | YP_107050.1 | -
NAt3_1: Sodium proton antiporter  HNA is 11 | Sodium [cytosol] + H+ [extracellular space] => H+ [cytosol] + Sodium [extracellular space] | several | - | YP_106983.1 or YP_111886.1 | -
NH4t: Ammonia reversible transport | Ammonium [extracellular space] <=> Ammonium [cytosol] | several | - | none (spontaneous) | -
NOt: NO transport (diffusion) | Nitric oxide [extracellular space] <=> Nitric oxide [cytosol] | several | - | - | -
O2t: O2 transport  diffusion | O2 [extracellular space] <=> O2 [cytosol] | several | - | none (spontaneous) | -
PIt2r: Phosphate reversible transport via symport | H+ [extracellular space] + Phosphate [extracellular space] <=> H+ [cytosol] + Phosphate [cytosol] | several | - | YP_108086.1 or YP_111572.1 | -
PROt2r: L proline reversible transport via proton symport | H+ [extracellular space] + L-Proline [extracellular space] <=> H+ [cytosol] + L-Proline [cytosol] | several | - | YP_107714.1 or YP_107964.1 or YP_109852.1 | -
PYRt2: Pyruvate transport in via proton symport | H+ [extracellular space] + Pyruvate [extracellular space] <=> H+ [cytosol] + Pyruvate [cytosol] | several | - | YP_108480.1 | -
SPMDt3: Spermidine transport out via proton antiport | Spermidine [cytosol] + H+ [extracellular space] => H+ [cytosol] + Spermidine [extracellular space] | several | - | YP_107171.1 | -
SUCCt2_2: Succinate transport via proton symport (2 H) | 2 H+ [extracellular space] + Succinate [extracellular space] => 2 H+ [cytosol] + Succinate [cytosol] | several | - | YP_107050.1 | -
SUCCt2r: Succinate transport via proton symport | H+ [extracellular space] + Succinate [extracellular space] <=> H+ [cytosol] + Succinate [cytosol] | several | - | YP_108450.1 or YP_112060.1 | -
URIt2: Uridine transport in via proton symport | H+ [extracellular space] + Uridine [extracellular space] => H+ [cytosol] + Uridine [cytosol] | several | - | YP_111969.1 | -
XTSNt2: Xanthosine transport in via proton symport | H+ [extracellular space] + Xanthosine [extracellular space] <=> H+ [cytosol] + Xanthosine [cytosol] | several | - | YP_111758.1 | -
ORNt: Ornithine transport via diffusion | Ornithine [extracellular space] <=> Ornithine [cytosol] | several | - | YP_110350.1 | -
PTRCORNt7: Putrescine/ornithine antiporter | Ornithine [cytosol] + Putrescine [extracellular space] <=> Putrescine [cytosol] + Ornithine [extracellular space] | several | - | YP_109673.1 | -

Genes: YP_107527.1, YP_109660.1, YP_107757.1, YP_108424.1, YP_109750.1, YP_106866.1, YP_112205.1, YP_110350.1, YP_107050.1, YP_111319.1, YP_111758.1, YP_111969.1, YP_110344.1, YP_109910.1, YP_112328.1, YP_108480.1, YP_111919.1, YP_106983.1, YP_111886.1, YP_108086.1, YP_111572.1, YP_107714.1, YP_107964.1, YP_109852.1, YP_109673.1, YP_107171.1, YP_108450.1, YP_112060.1